Pantothenate/CoA biosynthesis in Pelobacter propionicus DSM 2379

Genome GCF_000015045.1 (Thermodesulfobacteriota); 8 of 13 orthologous groups present.

- PanB, Ketopantoate hydroxymethyltransferase (COG0413; EC 2.1.2.11): PPRO_RS17595 (WP_041532971.1, 266 aa)
- PanE, Ketopantoate reductase (COG1893; EC 1.1.1.169): PPRO_RS13195 (WP_011736525.1, 310 aa)
- PanD, Aspartate 1-decarboxylase (COG0853; EC 4.1.1.11): PPRO_RS17580 (WP_011737340.1, 131 aa)
- GadA, Aspartate 1-decarboxylase (COG0076; EC 4.1.1.11): PPRO_RS04570 (WP_011734869.1, 567 aa)
- PanC, Pantothenate synthetase (pantoate--beta-alanine ligase, AMP-forming) (COG0414; EC 6.3.2.1): PPRO_RS17590 (WP_011737341.1, 284 aa)
- CoaBC, Phosphopantothenoylcysteine synthetase (COG0452; EC 4.1.1.36;EC 6.3.2.5): PPRO_RS00445 (WP_011734043.1, 403 aa)
- CoaD, Phosphopantetheine adenylyltransferase (COG0669; EC 2.7.7.3): PPRO_RS10875 (WP_011736059.1, 160 aa)
- CoaE, Dephospho-CoA kinase (COG0237; EC 2.7.1.24): PPRO_RS11670 (WP_011736219.1, 202 aa)
Not found in this genome: aPPS (COG1701), CoaA (COG1072), PanK (COG5146), PoK (COG1829), CAB4 (COG1019)
